Organism: Chitinophaga tropicalis. Proteins placed by automatic annotation (unreviewed entries).

Sub-pathway: D-ribose 5-phosphate from D-ribulose 5-phosphate (non-oxidative stage)
Step 1 of 1: ribose-5-phosphate isomerase (EC 5.3.1.6). Genes: rpiA (GO493_02660, A0A7K1TYH4)
  aldehydo-D-ribose 5-phosphate = D-ribulose 5-phosphate [RHEA:14657]

Sub-pathway: D-glyceraldehyde 3-phosphate and beta-D-fructose 6-phosphate from D-ribose 5-phosphate and D-xylulose 5-phosphate (non-oxidative stage)
Step 2 of 3: transaldolase (EC 2.2.1.2). Genes: fsa (GO493_21850, A0A7K1U9D0)
  D-sedoheptulose 7-phosphate + D-glyceraldehyde 3-phosphate = D-erythrose 4-phosphate + beta-D-fructose 6-phosphate [RHEA:17053]

Sub-pathway: D-ribulose 5-phosphate from D-glucose 6-phosphate (oxidative stage)
Step 1 of 3: glucose-6-phosphate dehydrogenase (NADP(+)) (EC 1.1.1.49); glucose-6-phosphate dehydrogenase [NAD(P)(+)] (EC 1.1.1.363). Genes: zwf (GO493_22735, A0A7K1U9R3)
  D-glucose 6-phosphate + NADP(+) = 6-phospho-D-glucono-1,5-lactone + NADPH + H(+) [RHEA:15841]
Step 2 of 3: 6-phosphogluconolactonase (EC 3.1.1.31). Genes: pgl (GO493_22730, A0A7K1U9P7)
  6-phospho-D-glucono-1,5-lactone + H2O = 6-phospho-D-gluconate + H(+) [RHEA:12556]
Step 3 of 3: phosphogluconate dehydrogenase (NADP(+)-dependent, decarboxylating) (EC 1.1.1.44). Genes: gndA (GO493_22740, A0A7K1U9T3)
  6-phospho-D-gluconate + NADP(+) = D-ribulose 5-phosphate + CO2 + NADPH [RHEA:10116]

Pathway: pentose phosphate pathway (carbohydrate degradation) in Chitinophaga tropicalis.
